Organism: Pseudomonas oryzae. Proteins placed by automatic annotation (unreviewed entries).

Member: chorismate lyase (EC 4.1.3.40). Genes: ubiC (SAMN05216221_3408, A0A1H1XF20)
  chorismate = 4-hydroxybenzoate + pyruvate [RHEA:16505]
Member: 4-hydroxybenzoate polyprenyltransferase (EC 2.5.1.39). Genes: ubiA (SAMN05216221_3409, A0A1H1XFH2)
  all-trans-octaprenyl diphosphate + 4-hydroxybenzoate = 4-hydroxy-3-(all-trans-octaprenyl)benzoate + diphosphate [RHEA:27782]
Member: 2-methoxy-6-polyprenyl-1,4-benzoquinol methylase (EC 2.1.1.201); demethylmenaquinone methyltransferase (EC 2.1.1.163). Genes: ubiE (SAMN05216221_2932, A0A1H1W164)
  a 2-methoxy-6-(all-trans-polyprenyl)benzene-1,4-diol + S-adenosyl-L-methionine = a 5-methoxy-2-methyl-3-(all-trans-polyprenyl)benzene-1,4-diol + S-adenosyl-L-homocysteine + H(+) [RHEA:28286]
  a 2-demethylmenaquinol + S-adenosyl-L-methionine = a menaquinol + S-adenosyl-L-homocysteine + H(+) [RHEA:42640]
Member: 4-hydroxy-3-polyprenylbenzoate decarboxylase (EC 4.1.1.98). Genes: ubiD (SAMN05216221_3316, A0A1H1X7J8)
  a 4-hydroxy-3-(all-trans-polyprenyl)benzoate + H(+) = a 2-(all-trans-polyprenyl)phenol + CO2 [RHEA:41680]
Member: 3-demethylubiquinol 3-O-methyltransferase (EC 2.1.1.64); 2-polyprenyl-6-hydroxyphenol methylase (EC 2.1.1.222). Genes: ubiG (SAMN05216221_2664, A0A1H1V515)
  a 3-demethylubiquinol + S-adenosyl-L-methionine = a ubiquinol + S-adenosyl-L-homocysteine + H(+) [RHEA:44380]
  a 3-(all-trans-polyprenyl)benzene-1,2-diol + S-adenosyl-L-methionine = a 2-methoxy-6-(all-trans-polyprenyl)phenol + S-adenosyl-L-homocysteine + H(+) [RHEA:31411]
Member: 3-demethoxyubiquinol 3-hydroxylase (EC 1.14.99.60). Genes: coq7 (SAMN05216221_3258, A0A1H1WZL6)
  a 5-methoxy-2-methyl-3-(all-trans-polyprenyl)benzene-1,4-diol + AH2 + O2 = a 3-demethylubiquinol + A + H2O [RHEA:50908]
Other members. Genes: ubiJ (SAMN05216221_2933, A0A1H1W181), ubiB (SAMN05216221_2934, A0A1H1W1Y0), SAMN05216221_3306 (A0A1H1X4Y0), SAMN05216221_3307 (A0A1H1X6R6), ubiK (SAMN05216221_3356, A0A1H1X9P4)

Pathway: ubiquinone biosynthesis (cofactor biosynthesis) in Pseudomonas oryzae.
